Regulon: Tp6g34620 targets
Species: Thellungiella parvula
Database: PlantRegMap
Method: promoter motif matches that lie in conserved elements or pass the FunTFBS conservation filter

Targets with a functional binding site (FunTFBS) (102):
Tp1g00350, Tp1g00590, Tp1g01640, Tp1g01650, Tp1g02430, Tp1g06570, Tp1g07000, Tp1g08870, Tp1g09660, Tp1g09670, Tp1g11550, Tp1g18580, Tp1g19420, Tp1g20780, Tp1g22900, Tp1g27150, Tp1g33840, Tp1g38820, Tp2g01020, Tp2g03430, Tp2g06100, Tp2g12540, Tp2g12680, Tp2g16540, Tp2g18590,
Tp2g22340, Tp2g22640, Tp2g25610, Tp2g27810, Tp2g28220, Tp2g30020, Tp2g30330, Tp3g01580, Tp3g03470, Tp3g08070, Tp3g11950, Tp3g13140, Tp3g13750, Tp3g17200, Tp3g19720, Tp3g32410, Tp3g33910, Tp4g00540, Tp4g02890, Tp4g12390, Tp4g12640, Tp4g17330, Tp4g17410, Tp4g19360, Tp4g19760,
Tp4g21860, Tp4g22480, Tp4g25460, Tp4g25470, Tp4g28630, Tp5g08400, Tp5g14930, Tp5g26790, Tp5g27060, Tp5g27260, Tp5g28070, Tp5g29830, Tp5g30210, Tp5g30630, Tp5g31290, Tp5g33160, Tp5g33200, Tp5g33760, Tp5g35160, Tp6g04000, Tp6g05810, Tp6g13720, Tp6g14590, Tp6g17410, Tp6g18700,
Tp6g19840, Tp6g20200, Tp6g20210, Tp6g23190, Tp6g25220, Tp6g30690, Tp6g34870, Tp6g35590, Tp6g36340, Tp6g39650, Tp6g40800, Tp7g12060, Tp7g15030, Tp7g23040, Tp7g23340, Tp7g24740, Tp7g26310, Tp7g27200, Tp7g28060, Tp7g29380, Tp7g31780, Tp7g33660, Tp7g35050, Tp7g35320, Tp7g36130,
Tp7g36180, Tp7g36530

Targets with a motif in a conserved element (136):
Tp6g19130, Tp2g22260, Tp1g14280, Tp1g15780, Tp1g15710, Tp6g07370, Tp6g36460, Tp5g06170, Tp6g20570, Tp2g19470, Tp1g10990, Tp4g04380, Tp5g23200, Tp7g23050, Tp1g14100, Tp5g26470, Tp2g15140, Tp5g21560, Tp7g25370, Tp5g10410, Tp2g25970, Tp1g14700, Tp3g31930, Tp7g28650, Tp3g22330,
Tp3g01720, Tp6g41200, Tp6g19800, Tp7g19010, Tp6g14650, Tp6g13450, Tp2g00100, Tp2g24720, Tp6g37210, Tp6g03440, Tp1g21210, Tp1g35240, Tp6g32300, Tp1g04850, Tp4g15310, Tp6g23970, Tp2g25090, Tp1g12640, Tp7g22760, Tp7g36450, Tp2g16590, Tp5g00540, Tp4g12180, Tp1g36480, Tp2g18830,
Tp6g37600, Tp1g16350, Tp2g16850, Tp7g32940, Tp1g23560, Tp3g28850, Tp3g12700, Tp6g13070, Tp6g25200, Tp4g15290, Tp6g33540, Tp5g30590, Tp3g15750, Tp5g34930, Tp3g13840, Tp5g24840, Tp5g06840, Tp5g11490, Tp3g23010, Tp3g08270, Tp4g02460, Tp7g28080, Tp2g00840, Tp7g26490, Tp3g14510,
Tp2g00200, Tp3g08050, Tp6g29800, Tp7g01370, Tp6g16830, Tp6g33300, Tp1g36650, Tp5g22320, Tp3g00560, Tp6g19500, Tp7g31120, Tp4g28080, Tp1g15980, Tp6g27940, Tp4g28910, Tp1g17120, Tp5g12850, Tp6g30230, Tp1g02920, Tp2g22330, Tp6g23720, Tp5g02810, Tp7g33480, Tp2g12640, Tp7g35880,
Tp5g05270, Tp5g31170, Tp4g14770, Tp6g29920, Tp1g04120, Tp6g17150, Tp2g16880, Tp6g33620, Tp5g30080, Tp5g27000, Tp1g14290, Tp1g40580, Tp6g35140, Tp3g09930, Tp5g08290, Tp7g29140, Tp4g24090, Tp3g14890, Tp3g29120, Tp6g28920, Tp7g18530, Tp6g39010, Tp2g14280, Tp6g02670, Tp7g20220,
Tp5g06660, Tp6g37070, Tp3g08690, Tp4g22260, Tp1g22690, Tp1g24180, Tp4g23120, Tp7g30120, Tp2g16340, Tp1g22570, Tp1g04680
